One subsystem of EMBL GEMs Cecembia lonarensis LW9, a genome-scale metabolic model of Cecembia lonarensis LW9: 8 reactions and 7 genes.
The model file names no subsystems; reactions are grouped by the subsystem or pathway that their identifiers have in BiGG, VMH, KEGG or MetaCyc, so a group may be only a fragment of its pathway.

- Agmatine + H2O → H+ + Ammonium + N-Carbamoylputrescine in the cytosol. Agmatine deaminase (EC 3.5.3.12), encoded by WP_009184822.1.
- 2 H+ + 2 H2O + N-Carbamoylputrescine → Bicarbonate + Ammonium + Putrescine in the cytosol. N-carbamoylputrescine amidohydrolase, encoded by WP_040400393.1.
- Allantoin + H2O → Allantoate + H+ in the cytosol. Allantoinase (EC 3.5.2.5), encoded by WP_009183785.1.
- CO2 + 5,10-Methylenetetrahydrofolate + NADH + Ammonium → Glycine + NAD+ + 5,6,7,8-Tetrahydrofolate in the cytosol. GLYCL 2 (EC 2.1.2.10), encoded by WP_009183155.1.
- CO2 + H2O ⇌ Carbonic acid in the cytosol. Carboxylic acid dissociation, encoded by WP_009186065.1 or WP_009186374.1.
- Menaquinol 8 [cytosol] + 2 Nitric oxide [periplasm] → Menaquinone 8 [cytosol] + H2O [periplasm] + Nitrous oxide [periplasm]. Nitric Oxide reductase (cytochrome b) periplasmic, encoded by WP_009184414.1.
- 3 Ubiquinol-8 [cytosol] + 2 H+ [periplasm] + Nitrite [periplasm] → 3 Ubiquinone-8 [cytosol] + 2 H2O [periplasm] + Ammonium [periplasm]. Nitrite Reductase (Ubiquinole-8, periplasm), no gene assigned.
- 2 H+ + H2O + (-)-Ureidoglycolate → CO2 + Glyoxylate + 2 Ammonium in the cytosol. Ureidoglycolate hydrolase (EC 3.5.3.19), no gene assigned.

Genes: WP_009184822.1, WP_009183785.1, WP_040400393.1, WP_009183155.1, WP_009186065.1, WP_009186374.1, WP_009184414.1

Subsystem: Nitrogen metabolism